L-arginine biosynthesis in Urocynchramus pylzowi

Class: Amino-acid biosynthesis. Proteins placed by automatic annotation (unreviewed entries).

Sub-pathway: L-arginine from L-ornithine and carbamoyl phosphate
Step 2 of 3: argininosuccinate synthase (EC 6.3.4.5). Genes: Ass1 (UROPYL_R00814, A0A7K5SYC4)
  L-citrulline + L-aspartate + ATP = 2-(N(omega)-L-arginino)succinate + AMP + diphosphate + H(+) [RHEA:10932]
